Protein neddylation in Mucor ambiguus

Class: Protein modification. Proteins placed by automatic annotation (unreviewed entries).

Other members. Genes: MAM1_0011c01196 (A0A0C9M0T7), MAM1_0246c08653 (A0A0C9MEM4)
